Organism: Leptospira kemamanensis. Proteins placed by automatic annotation (unreviewed entries).

Sub-pathway: spermidine from putrescine
Step 1 of 1: spermidine synthase (EC 2.5.1.16). Genes: speE (EHQ59_03760, A0A4R9JVT3)
  S-adenosyl 3-(methylsulfanyl)propylamine + putrescine = S-methyl-5'-thioadenosine + spermidine + H(+) [RHEA:12721]

Pathway: spermidine biosynthesis (amine and polyamine biosynthesis) in Leptospira kemamanensis.
